Organism: Lysinibacillus odysseyi 34hs-1 = NBRC 100172. Proteins placed by automatic annotation (unreviewed entries).

Sub-pathway: (S)-tetrahydrodipicolinate from L-aspartate
Step 1 of 4: aspartate kinase (EC 2.7.2.4). Genes: CD32_20665 (A0A0A3IAG1)
  L-aspartate + ATP = 4-phospho-L-aspartate + ADP [RHEA:23776]
Step 2 of 4: aspartate-semialdehyde dehydrogenase (EC 1.2.1.11). Genes: asd (CD32_06180, A0A0A3INW0)
  L-aspartate 4-semialdehyde + phosphate + NADP(+) = 4-phospho-L-aspartate + NADPH + H(+) [RHEA:24284]
Step 3 of 4: 4-hydroxy-tetrahydrodipicolinate synthase (EC 4.3.3.7). Genes: dapA (CD32_06185, A0A0A3ISL5)
  L-aspartate 4-semialdehyde + pyruvate = (2S,4S)-4-hydroxy-2,3,4,5-tetrahydrodipicolinate + H2O + H(+) [RHEA:34171]
Step 4 of 4: 4-hydroxy-tetrahydrodipicolinate reductase (EC 1.17.1.8). Genes: dapB (CD32_11060, A0A0A3IJR2)
  (S)-2,3,4,5-tetrahydrodipicolinate + NADP(+) + H2O = (2S,4S)-4-hydroxy-2,3,4,5-tetrahydrodipicolinate + NADPH + H(+) [RHEA:35331]
  (S)-2,3,4,5-tetrahydrodipicolinate + NAD(+) + H2O = (2S,4S)-4-hydroxy-2,3,4,5-tetrahydrodipicolinate + NADH + H(+) [RHEA:35323]

Sub-pathway: DL-2,6-diaminopimelate from (S)-tetrahydrodipicolinate
Step 1 of 1: diaminopimelate dehydrogenase (EC 1.4.1.16). Genes: CD32_22530 (A0A0A3J4T9)
  meso-2,6-diaminopimelate + NADP(+) + H2O = (S)-2-amino-6-oxoheptanedioate + NH4(+) + NADPH + H(+) [RHEA:13561]

Sub-pathway: LL-2,6-diaminopimelate from (S)-tetrahydrodipicolinate (acetylase route)
Step 1 of 3: tetrahydrodipicolinate N-acetyltransferase (EC 2.3.1.89). Genes: dapH (CD32_14580, A0A0A3IGM8)
  (S)-2,3,4,5-tetrahydrodipicolinate + acetyl-CoA + H2O = L-2-acetamido-6-oxoheptanedioate + CoA [RHEA:13085]

Sub-pathway: LL-2,6-diaminopimelate from (S)-tetrahydrodipicolinate (succinylase route)
Step 3 of 3: succinyl-diaminopimelate desuccinylase (EC 3.5.1.18). Genes: CD32_23445 (A0A0A3IBY2)
  N-succinyl-(2S,6S)-2,6-diaminopimelate + H2O = (2S,6S)-2,6-diaminopimelate + succinate [RHEA:22608]

Sub-pathway: DL-2,6-diaminopimelate from LL-2,6-diaminopimelate
Step 1 of 1: diaminopimelate epimerase (EC 5.1.1.7). Genes: dapF (CD32_21090, A0A0A3IAV1)
  (2S,6S)-2,6-diaminopimelate = meso-2,6-diaminopimelate [RHEA:15393]

Sub-pathway: L-lysine from DL-2,6-diaminopimelate
Step 1 of 1: diaminopimelate decarboxylase (EC 4.1.1.20). Genes: lysA (CD32_10405, A0A0A3IJG4)
  meso-2,6-diaminopimelate + H(+) = L-lysine + CO2 [RHEA:15101]

Pathway: L-lysine biosynthesis via DAP pathway (amino-acid biosynthesis) in Lysinibacillus odysseyi 34hs-1 = NBRC 100172.
